Organism: Trifolium pratense
Source: MapMan bin assignment (PLAZA 5.0)

Genes assigned to this bin (1):
- TPR.G26765

MapMan bin: Chromatin organisation > DNA methylation > ROS1-mediated DNA demethylation > regulatory factor (MEM1)
Identifier: 12.5.3.3
Parent bin: Chromatin organisation > DNA methylation > ROS1-mediated DNA demethylation
